Organism: Duganella radicis. Proteins placed by automatic annotation (unreviewed entries).

Sub-pathway: XMP from IMP
Step 1 of 1: IMP dehydrogenase (EC 1.1.1.205). Genes: guaB (GM676_12385, A0A6L6PH42)
  IMP + NAD(+) + H2O = XMP + NADH + H(+) [RHEA:11708]

Pathway: XMP biosynthesis via de novo pathway (purine metabolism) in Duganella radicis.
